Organism: Musa acuminata
Source: MapMan bin assignment (PLAZA 5.0)

Genes assigned to this bin (2):
- Ma01_g12350
- Ma07_g06140

MapMan bin: Cytoskeleton organisation > nuclear dynamics > nuclear movement > myosin-SUN-WIP adaptor (WIT)
Identifier: 20.4.2.2
Parent bin: Cytoskeleton organisation > nuclear dynamics > nuclear movement
